Fatty acid biosynthesis in Brachybacterium aquaticum

Class: Lipid metabolism. Proteins placed by automatic annotation (unreviewed entries).

Member: beta-ketoacyl-[acyl-carrier-protein] synthase III (EC 2.3.1.180). Genes: HNR70_000109 (A0A841A622)
  malonyl-[ACP] + acetyl-CoA + H(+) = 3-oxobutanoyl-[ACP] + CO2 + CoA [RHEA:12080]
Other members. Genes: acpP (HNR70_001152, A0A841A810)
